Organism: Arenaria interpres. Proteins placed by automatic annotation (unreviewed entries).

Sub-pathway: selenocysteinyl-tRNA(Sec) from L-seryl-tRNA(Sec) (archaeal/eukaryal route)
Step 2 of 2: O-phospho-L-seryl-tRNA(Sec):L-selenocysteinyl-tRNA synthase (EC 2.9.1.2). Genes: Sepsecs (AREINT_R09290, A0A7L0HI11)
  O-phospho-L-seryl-tRNA(Sec) + selenophosphate + H2O = L-selenocysteinyl-tRNA(Sec) + 2 phosphate [RHEA:25041]

Pathway: selenocysteinyl-tRNA(Sec) biosynthesis (aminoacyl-trna biosynthesis) in Arenaria interpres.
